One subsystem of EMBL GEMs Gordonia sputi NBRC 100414, a genome-scale metabolic model of Gordonia sputi NBRC 100414: 17 reactions and 14 genes.
The model file names no subsystems; reactions are grouped by the subsystem or pathway that their identifiers have in BiGG, VMH, KEGG or MetaCyc, so a group may be only a fragment of its pathway.

- H2O + (S)-3-Hydroxyisobutyryl-CoA => CoA + H+ + 3-Hydroxy-2-methylpropanoate in the cytosol. 3-hydroxyisobutyryl-CoA hydrolase (EC 3.1.2.4), no gene assigned.
- NAD+ + 3-Hydroxy-2-methylpropanoate => H+ + NADH + (S)-Methylmalonate semialdehyde in the cytosol. 3-hydroxyisobutyrate dehydrogenase (EC 1.1.1.35), encoded by WP_005206542.1.
- H+ + 2 Pyruvate => (S)-2-Acetolactate + CO2 in the cytosol. Acetolactate synthase (EC 2.2.1.6), encoded by WP_005205228.1 and WP_005205229.1.
- O2 + 2 Isobutyryl-CoA => 2 H2O + 2 2-Methylprop-2-enoyl-CoA in the cytosol. Acyl CoA dehydrogenase  isobutyryl CoA (EC 1.3.99.2), encoded by WP_005206239.1 or WP_005207298.1.
- (R)-2,3-Dihydroxy-3-methylbutanoate => 3-Methyl-2-oxobutanoate + H2O in the cytosol. Dihydroxy-acid dehydratase (2,3-dihydroxy-3-methylbutanoate) (EC 4.2.1.9), encoded by WP_039855265.1.
- 3-Methyl-2-oxobutanoate + Acetyl-CoA + H2O => 3-Carboxy-3-hydroxy-4-methylpentanoate + CoA + H+ in the cytosol. 2-isopropylmalate synthase (EC 2.3.3.13), encoded by WP_005209502.1.
- 2-Isopropylmaleate + H2O <=> 3-Carboxy-3-hydroxy-4-methylpentanoate in the cytosol. 2-isopropylmalate hydratase (EC 4.2.1.33), encoded by WP_005205196.1 and WP_005205199.1.
- 2-Oxoglutarate + L-Valine <=> 3-Methyl-2-oxobutanoate + L-Glutamate in the cytosol. Valine transaminase (EC 2.6.1.6), encoded by WP_005206473.1.
- 2-Oxoglutarate + L-Isoleucine <=> (S)-3-Methyl-2-oxopentanoate + L-Glutamate in the cytosol. Isoleucine transaminase (EC 2.6.1.42), encoded by WP_005206473.1.
- 2-Oxoglutarate + L-Leucine <=> 4-Methyl-2-oxopentanoate + L-Glutamate in the cytosol. Leucine transaminase (EC 2.6.1.67), encoded by WP_005206473.1.
- 3-Carboxy-2-hydroxy-4-methylpentanoate + NAD+ => 3-Carboxy-4-methyl-2-oxopentanoate + H+ + NADH in the cytosol. 3-isopropylmalate dehydrogenase (EC 1.1.1.85), encoded by WP_005205221.1.
- 3-Carboxy-4-methyl-2-oxopentanoate + H+ => 4-Methyl-2-oxopentanoate + CO2 in the cytosol. 2-Oxo-4-methyl-3-carboxypentanoate decarboxylation (EC 1.1.1.85), spontaneous (no gene).
- 3-Carboxy-2-hydroxy-4-methylpentanoate <=> 2-Isopropylmaleate + H2O in the cytosol. 3-isopropylmalate dehydratase (EC 4.2.1.33), encoded by WP_005205196.1 and WP_005205199.1.
- L-Threonine => 2-Oxobutanoate + Ammonium in the cytosol. L-threonine deaminase (EC 4.3.1.19), encoded by WP_005202083.1 or WP_005205649.1.
- 2-Oxobutanoate + H+ + Pyruvate => (S)-2-Aceto-2-hydroxybutanoate + CO2 in the cytosol. 2-aceto-2-hydroxybutanoate synthase (EC 2.2.1.6), no gene assigned.
- (S)-2-Aceto-2-hydroxybutanoate + H+ + NADPH <=> (R)-2,3-Dihydroxy-3-methylpentanoate + NADP+ in the cytosol. Ketol-acid reductoisomerase (2-Acetolactate) (EC 1.1.1.86), encoded by WP_005205225.1.
- (R)-2,3-Dihydroxy-3-methylpentanoate => (S)-3-Methyl-2-oxopentanoate + H2O in the cytosol. Dihydroxy-acid dehydratase (2,3-dihydroxy-3-methylpentanoate) (EC 4.2.1.9), encoded by WP_039855265.1.

Subsystem: Valine, leucine, and isoleucine metabolism